One subsystem of EMBL GEMs Bacillus aquimaris TF 12 TF12, a genome-scale metabolic model of Bacillus aquimaris TF 12 TF12: 3 reactions and 4 genes.
The model file names no subsystems; reactions are grouped by the subsystem or pathway that their identifiers have in BiGG, VMH, KEGG or MetaCyc, so a group may be only a fragment of its pathway.

- Glyoxylate + H2O + NAD+ => 2 H+ + NADH + Oxalate in the cytosol. Glyoxylate oxidase, encoded by WP_064092304.1 or WP_064092809.1 or WP_064094330.1.
- Glycine + H2O + O2 => Glyoxylate + Hydrogen peroxide + Ammonium in the cytosol. Glycine oxidase (EC 1.4.3.19, 1.4.3.3), encoded by WP_064094342.1.
- Glyoxylate + L-Serine <=> Glycine + Hydroxypyruvate in the cytosol. Serine-glyoxilate aminotransferase (EC 2.6.1.45), no gene assigned.

Subsystem: Glyoxylate and dicarboxylate metabolism